Organism: Brucella microti CCM 4915. Proteins placed by automatic annotation (unreviewed entries).

Sub-pathway: nicotinate D-ribonucleotide from nicotinate
Step 1 of 1: nicotinate phosphoribosyltransferase (EC 6.3.4.21). Genes: pncB (BMI_I115, C7LFG9)
  5-phospho-alpha-D-ribose 1-diphosphate + nicotinate + ATP + H2O = nicotinate beta-D-ribonucleotide + ADP + phosphate + diphosphate [RHEA:36163]

Sub-pathway: deamido-NAD(+) from nicotinate D-ribonucleotide
Step 1 of 1: nicotinate-nucleotide adenylyltransferase (EC 2.7.7.18). Genes: nadD (BMI_I1858, C7LE73)
  nicotinate beta-D-ribonucleotide + ATP + H(+) = deamido-NAD(+) + diphosphate [RHEA:22860]

Sub-pathway: NAD(+) from deamido-NAD(+) (L-Gln route)
Step 1 of 1: NAD(+) synthase (glutamine-hydrolyzing) (EC 6.3.5.1). Genes: nadE (BMI_I1017, C7LBW2)
  deamido-NAD(+) + L-glutamine + ATP + H2O = L-glutamate + AMP + diphosphate + NAD(+) + H(+) [RHEA:24384]

Pathway: NAD(+) biosynthesis (cofactor biosynthesis) in Brucella microti CCM 4915.
